Pathway: Other glycan degradation - Haliotis rubra (blacklip abalone)
KEGG pathway hrj00511
Organism: Haliotis rubra (blacklip abalone) (Eukaryotes > Animals > other Protostomes > Mollusks)
Derived from the reference map by orthology, which does not show that the pathway is active here.
Class: Metabolism > Glycan biosynthesis and metabolism

## Genes
  124278146: beta-galactosidase-like [K12309; EC 3.2.1.23]
  124273131: beta-galactosidase-like [K12309; EC 3.2.1.23]
  124273148: beta-galactosidase-like [K12309; EC 3.2.1.23]
  124252701: uncharacterized protein LOC124252701 [K12373; EC 3.2.1.52]
  124253196: LOW QUALITY PROTEIN: beta-hexosaminidase subunit alpha-like [K12373; EC 3.2.1.52]
  124255404: LOW QUALITY PROTEIN: beta-hexosaminidase subunit beta-like [K12373; EC 3.2.1.52]
  124267395: beta-hexosaminidase subunit beta-like [K12373; EC 3.2.1.52]
  124267697: beta-hexosaminidase subunit beta-like [K12373; EC 3.2.1.52]
  124268054: LOW QUALITY PROTEIN: chitobiase-like [K12373; EC 3.2.1.52]
  124280272: LOW QUALITY PROTEIN: beta-hexosaminidase subunit beta-like [K12373; EC 3.2.1.52]
  124259963: uncharacterized protein LOC124259963 [K12373; EC 3.2.1.52]
  124289142: hexosaminidase D-like [K14459; EC 3.2.1.52]
  124258300: uncharacterized protein LOC124258300 isoform X1 [K14459; EC 3.2.1.52]
  124285266: LOW QUALITY PROTEIN: alpha-mannosidase 2C1-like [K01191; EC 3.2.1.24]
  124285267: alpha-mannosidase 2C1-like [K01191; EC 3.2.1.24]
  124286708: lysosomal alpha-mannosidase-like [K12311; EC 3.2.1.24]
  124277955: lysosomal alpha-mannosidase-like [K12311; EC 3.2.1.24]
  124291560: lysosomal alpha-mannosidase-like isoform X1 [K12311; EC 3.2.1.24]
  124286657: lysosomal alpha-mannosidase-like [K12311; EC 3.2.1.24]
  124286669: lysosomal alpha-mannosidase-like [K12311; EC 3.2.1.24]
  124286700: lysosomal alpha-mannosidase-like isoform X1 [K12311; EC 3.2.1.24]
  124276502: beta-mannosidase-like [K01192; EC 3.2.1.25]
  124285013: beta-mannosidase-like [K01192; EC 3.2.1.25]
  124285026: beta-mannosidase-like [K01192; EC 3.2.1.25]
  124288890: cytosolic endo-beta-N-acetylglucosaminidase-like isoform X1 [K01227; EC 3.2.1.96]
  124276833: alpha-L-fucosidase-like [K01206; EC 3.2.1.51]
  124276834: alpha-L-fucosidase-like [K01206; EC 3.2.1.51]
  124276836: tissue alpha-L-fucosidase-like isoform X1 [K01206; EC 3.2.1.51]
  124277683: alpha-L-fucosidase-like [K01206; EC 3.2.1.51]
  124289328: alpha-L-fucosidase-like [K01206; EC 3.2.1.51]
  124289329: alpha-L-fucosidase-like [K01206; EC 3.2.1.51]
  124289331: alpha-L-fucosidase-like isoform X1 [K01206; EC 3.2.1.51]
  124289332: alpha-L-fucosidase-like [K01206; EC 3.2.1.51]
  124289333: alpha-L-fucosidase-like [K01206; EC 3.2.1.51]
  124289570: alpha-L-fucosidase-like [K01206; EC 3.2.1.51]
  124289578: alpha-L-fucosidase-like [K01206; EC 3.2.1.51]
  124289579: alpha-L-fucosidase-like [K01206; EC 3.2.1.51]
  124289580: alpha-L-fucosidase-like [K01206; EC 3.2.1.51]
  124289581: alpha-L-fucosidase-like [K01206; EC 3.2.1.51]
  124289582: alpha-L-fucosidase-like [K01206; EC 3.2.1.51]
  124289583: alpha-L-fucosidase-like [K01206; EC 3.2.1.51]
  124289585: LOW QUALITY PROTEIN: plasma alpha-L-fucosidase-like [K01206; EC 3.2.1.51]
  124278763: alpha-L-fucosidase-like [K01206; EC 3.2.1.51]
  124280755: alpha-L-fucosidase-like isoform X1 [K01206; EC 3.2.1.51]
  124280756: alpha-L-fucosidase-like [K01206; EC 3.2.1.51]
  124280758: alpha-L-fucosidase-like [K01206; EC 3.2.1.51]
  124280760: alpha-L-fucosidase-like [K01206; EC 3.2.1.51]
  124280761: alpha-L-fucosidase-like [K01206; EC 3.2.1.51]
  124280762: alpha-L-fucosidase-like [K01206; EC 3.2.1.51]
  124280763: alpha-L-fucosidase-like [K01206; EC 3.2.1.51]
  124280764: tissue alpha-L-fucosidase-like [K01206; EC 3.2.1.51]
  124280765: alpha-L-fucosidase-like [K01206; EC 3.2.1.51]
  124291561: alpha-L-fucosidase-like [K01206; EC 3.2.1.51]
  124266227: N(4)-(Beta-N-acetylglucosaminyl)-L-asparaginase- like isoform X1 [K01444; EC 3.5.1.26]
  124255819: lysosomal acid glucosylceramidase-like isoform X1 [K01201; EC 3.2.1.45]
  124271541: non-lysosomal glucosylceramidase-like [K17108; EC 3.2.1.45]
